A KEGG organism pathway
Organism: Primulina tabacum (Eukaryotes > Plants > Eudicots > African violet family)
Genes are placed on KEGG's reference pathway by orthology. The organism may not use every step.
Only part of this genome's gene assignments is listed here.

Reactions:
- (Glc)3 (GlcNAc)2 (Man)9 (PP-Dol)1 + Protein asparagine => Dolichyl diphosphate + (Glc)3 (GlcNAc)2 (Man)9 (Asn)1. Protein asparagine + G00008 <=> Dolichyl diphosphate + G00009 (R05976, EC 2.4.99.18). Catalysed by dolichyl-diphosphooligosaccharide---protein glycosyltransferase: 142540066, 142542279, 142549438, 142556196; dolichyl-diphosphooligosaccharide---protein glycosyltransferase subunit DDOST/WBP1: 142547053, 142549606; oligosaccharyltransferase complex subunit OSTC: 142527726.
- (GlcNAc)2 (Man)9 (Asn)1 => (GlcNAc)2 (Man)8 (Asn)1. H2O + G00011 <=> D-Mannose + G10694 (R06722, EC 3.2.1.209). Catalysed by endoplasmic reticulum Man9GlcNAc2 1,2-alpha-mannosidase: 142522623.
- (GlcNAc)2 (Man)5 (Asn)1 => (GlcNAc)3 (Man)5 (Asn)1. UDP-N-acetyl-D-glucosamine + G00012 <=> UDP + G00013 (R05983, EC 2.4.1.101). Catalysed by alpha-1,3-mannosyl-glycoprotein beta-1,2-N-acetylglucosaminyltransferase: 142518702, 142527286.
- (GlcNAc)3 (Man)3 (Asn)1 => (GlcNAc)4 (Man)3 (Asn)1. UDP-N-acetyl-D-glucosamine + G00014 <=> UDP + G00015 (R05985, EC 2.4.1.143). Catalysed by alpha-1,6-mannosyl-glycoprotein beta-1,2-N-acetylglucosaminyltransferase: 142529433, 142530022.
- (GlcNAc)4 (Man)3 (Asn)1 => (GlcNAc)4 (Man)3 (Xyl)1 (Asn)1. UDP-D-xylose + G00015 <=> UDP + G00179 (R06016, EC 2.4.2.38). Catalysed by glycoprotein 2-beta-D-xylosyltransferase: 142522331.
- (GlcNAc)4 (Man)3 (Xyl)1 (Asn)1 => (GlcNAc)4 (LFuc)1 (Man)3 (Xyl)1 (Asn)1. GDP-L-fucose + G00179 <=> GDP + G13056 (R09318, EC 2.4.1.214). Catalysed by glycoprotein 3-alpha-L-fucosyltransferase: 142531231.
- (GlcNAc)3 (LFuc)1 (Man)3 (Asn)1 => (GlcNAc)3 (LFuc)2 (Man)3. GDP-L-fucose + G10770 <=> GDP + G05477 (R11318, EC 2.4.1.214). Catalysed by glycoprotein 3-alpha-L-fucosyltransferase: 142531231.
- UDP-N-acetyl-D-glucosamine + N-Acetyl-D-glucosaminyldiphosphodolichol <=> UDP + N,N'-Chitobiosyldiphosphodolichol (R05970, EC 2.4.1.141). Catalysed by beta-1,4-N-acetylglucosaminyltransferase: 142524192, 142524193, 142524196; beta-1,4-N-acetylglucosaminyltransferase: 142522372, 142534219.
- GDP-D-mannose + N,N'-Chitobiosyldiphosphodolichol <=> GDP + G00003 (R05972, EC 2.4.1.142). Catalysed by beta-1,4-mannosyltransferase: 142540682.
- GDP-D-mannose + G00003 <=> GDP + G00004 (R05973, EC 2.4.1.132). Catalysed by alpha-1,3/alpha-1,6-mannosyltransferase: 142536724.
- G00005 + GDP-D-mannose <=> G10526 + GDP (R06127, EC 2.4.1.131). Catalysed by alpha-1,2-mannosyltransferase: 142540397, 142548756.
- G10526 + GDP-D-mannose <=> G00006 + GDP (R06128, EC 2.4.1.131). Catalysed by alpha-1,2-mannosyltransferase: 142540397, 142548756.
- GDP-D-mannose + G00004 <=> GDP + G00005 (R06238, EC 2.4.1.257). Catalysed by alpha-1,3/alpha-1,6-mannosyltransferase: 142536724.
- Dolichyl phosphate D-mannose + G00006 <=> Dolichyl phosphate + G10595 (R06258, EC 2.4.1.258). Catalysed by alpha-1,3-mannosyltransferase: 142523680, 142529293.
- Dolichyl phosphate D-mannose + G10596 <=> Dolichyl phosphate + G10597 (R06260, EC 2.4.1.260). Catalysed by alpha-1,6-mannosyltransferase: 142529724.
- Dolichyl phosphate D-mannose + G10597 <=> Dolichyl phosphate + G00007 (R06261, EC 2.4.1.261). Catalysed by alpha-1,2-mannosyltransferase: 142518197.

Interactions and regulation (reference wiring, genes placed by orthology):
- Key: -> activation, -| inhibition, => induced expression, =| repressed expression, --- binding, -+- dissociation, ..> indirect effect, -/- lost interaction, ... state change.
- 142529433 [MGAT2]/142530022 [MGAT2] is linked to 142522331 [XYLT] (relation type not given)
- 142522331 [XYLT] is linked to 142531231 [glycoprotein 3-alpha-L-fucosyltransferase] (relation type not given)
- 142531231 [glycoprotein 3-alpha-L-fucosyltransferase] is linked to 142520783 [GALT1]/142522434 [GALT1]/142543503 [GALT1] (relation type not given)
- 142520783 [GALT1]/142522434 [GALT1]/142543503 [GALT1] is linked to 142552960 [FUT13] (relation type not given)

Other genes on the map:
- 142552960: alpha-(1,4)-fucosyltransferase [K14412; EC 2.4.1.65]
- 142520783: beta-1,3-galactosyltransferase GALT1-like [K14413; EC 2.4.1.-]
- 142522434: beta-1,3-galactosyltransferase GALT1-like [K14413; EC 2.4.1.-]
- 142543503: beta-1,3-galactosyltransferase GALT1-like [K14413; EC 2.4.1.-]

This pathway is Various types of N-glycan biosynthesis - Primulina tabacum.
KEGG pathway ptab00513
Class: Metabolism > Glycan biosynthesis and metabolism

Modules complete in this genome:
- N-glycosylation by oligosaccharyltransferase (M00072)
